Fatty acid elongation in Zygosaccharomyces rouxii
Subsystem of ecModel_batch_improved (Yeast-Species-GEMs, ec_Zygosaccharomyces_rouxii_GEM), a genome-scale metabolic model of Zygosaccharomyces rouxii. It holds 38 reactions and 6 genes.

1. peroxisomal acyl-CoA thioesterase, EC 3.1.2.2
   decanoyl-CoA + H2O => coenzyme A + decanoate + H+  (peroxisome)
   Genes: C5E0C2_ZYGRC or ZYRO0F13552g [C5DYJ6_ZYGRC]

2. peroxisomal acyl-CoA thioesterase, EC 3.1.2.2
   H2O + lauroyl-CoA => coenzyme A + H+ + laurate  (peroxisome)
   Genes: C5E0C2_ZYGRC or ZYRO0F13552g [C5DYJ6_ZYGRC]

3. peroxisomal acyl-CoA thioesterase, EC 3.1.2.2
   H2O + palmitoyl-CoA => coenzyme A + H+ + palmitate  (peroxisome)
   Genes: C5E0C2_ZYGRC or ZYRO0F13552g [C5DYJ6_ZYGRC]

4. peroxisomal acyl-CoA thioesterase, EC 3.1.2.2
   H2O + myristoyl-CoA => coenzyme A + H+ + myristate  (peroxisome)
   Genes: C5E0C2_ZYGRC or ZYRO0F13552g [C5DYJ6_ZYGRC]

5. peroxisomal acyl-CoA thioesterase, EC 3.1.2.2
   H2O + stearoyl-CoA => coenzyme A + H+ + stearate  (peroxisome)
   Genes: C5E0C2_ZYGRC or ZYRO0F13552g [C5DYJ6_ZYGRC]

6. peroxisomal acyl-CoA thioesterase, EC 3.1.2.2
   H2O + octanoyl-CoA => coenzyme A + H+ + octanoate  (peroxisome)
   Genes: C5E0C2_ZYGRC or ZYRO0F13552g [C5DYJ6_ZYGRC]

7. enoyl-ACP reductase (butanoyl-ACP), EC 1.3.1.104
   H+ + NADPH + trans-but-2-enoyl-ACP => NADP(+) + butanoyl-ACP  (mitochondrion)
   Genes: C5DPJ7_ZYGRC

8. enoyl-ACP reductase (hexanoyl-ACP), EC 1.3.1.104
   H+ + NADPH + trans-hex-2-enoyl-ACP => NADP(+) + hexanoyl-ACP  (mitochondrion)
   Genes: C5DPJ7_ZYGRC

9. enoyl-ACP reductase (octanoyl-ACP), EC 1.3.1.104
   H+ + NADPH + trans-oct-2-enoyl-ACP => NADP(+) + octanoyl-ACP  (mitochondrion)
   Genes: C5DPJ7_ZYGRC

10. peroxisomal acyl-CoA thioesterase (4:0), EC 3.1.2.2
   H2O + butanoyl-CoA => coenzyme A + H+ + butyrate  (peroxisome)
   Genes: C5E0C2_ZYGRC or ZYRO0F13552g [C5DYJ6_ZYGRC]

11. peroxisomal acyl-CoA thioesterase (6:0), EC 3.1.2.2
   H2O + hexanoyl-CoA => coenzyme A + H+ + hexanoate  (peroxisome)
   Genes: C5E0C2_ZYGRC or ZYRO0F13552g [C5DYJ6_ZYGRC]

12. peroxisomal acyl-CoA thioesterase (16:1), EC 3.1.2.2
   H2O + palmitoleoyl-CoA(4-) => coenzyme A + H+ + palmitoleate  (peroxisome)
   Genes: C5E0C2_ZYGRC or ZYRO0F13552g [C5DYJ6_ZYGRC]

13. peroxisomal acyl-CoA thioesterase (18:1), EC 3.1.2.2
   H2O + oleoyl-CoA => coenzyme A + H+ + oleate  (peroxisome)
   Genes: C5E0C2_ZYGRC or ZYRO0F13552g [C5DYJ6_ZYGRC]

14. trans-2-enoyl-CoA reductase (n-C14:0CoA), EC 1.3.1.93
   H+ + NADPH + trans-tetradec-2-enoyl-CoA => myristoyl-CoA + NADP(+)  (endoplasmic reticulum membrane)
   Genes: C5DPP5_ZYGRC

15. trans-2-enoyl-CoA reductase (n-C16:0CoA), EC 1.3.1.93
   H+ + NADPH + trans-hexadec-2-enoyl-CoA => palmitoyl-CoA + NADP(+)  (endoplasmic reticulum membrane)
   Genes: C5DPP5_ZYGRC

16. trans-2-enoyl-CoA reductase (n-C18:0CoA), EC 1.3.1.93
   H+ + NADPH + trans-octadec-2-enoyl-CoA => stearoyl-CoA + NADP(+)  (endoplasmic reticulum membrane)
   Genes: C5DPP5_ZYGRC

17. elongase II or III (3-oxoicosanoyl-CoA) (No1)
   malonyl-CoA [endoplasmic reticulum membrane] + H+ [endoplasmic reticulum membrane] + stearoyl-CoA [endoplasmic reticulum membrane] + 3.8052e-05 prot_C5DRC9 [cytoplasm] => carbon dioxide [endoplasmic reticulum membrane] + coenzyme A [endoplasmic reticulum membrane] + 3-oxoicosanoyl-CoA [endoplasmic reticulum membrane]
   Genes: C5DRC9_ZYGRC

18. trans-2-enoyl-CoA reductase (n-C20:0CoA), EC 1.3.1.93
   H+ + NADPH + trans-icos-2-enoyl-CoA => icosanoyl-CoA + NADP(+)  (endoplasmic reticulum membrane)
   Genes: C5DPP5_ZYGRC

19. elongase II or III (3-oxodocosanoyl-CoA) (No1)
   malonyl-CoA [endoplasmic reticulum membrane] + H+ [endoplasmic reticulum membrane] + icosanoyl-CoA [endoplasmic reticulum membrane] + 3.8052e-05 prot_C5DRC9 [cytoplasm] => carbon dioxide [endoplasmic reticulum membrane] + coenzyme A [endoplasmic reticulum membrane] + 3-oxodocosanoyl-CoA [endoplasmic reticulum membrane]
   Genes: C5DRC9_ZYGRC

20. trans-2-enoyl-CoA reductase (n-C22:0CoA), EC 1.3.1.93
   H+ + NADPH + trans-docos-2-enoyl-CoA => docosanoyl-CoA + NADP(+)  (endoplasmic reticulum membrane)
   Genes: C5DPP5_ZYGRC

21. elongase II or III (3-oxotetracosanoyl-CoA) (No1)
   malonyl-CoA [endoplasmic reticulum membrane] + H+ [endoplasmic reticulum membrane] + docosanoyl-CoA [endoplasmic reticulum membrane] + 3.8052e-05 prot_C5DRC9 [cytoplasm] => carbon dioxide [endoplasmic reticulum membrane] + coenzyme A [endoplasmic reticulum membrane] + 3-oxotetracosanoyl-CoA [endoplasmic reticulum membrane]
   Genes: C5DRC9_ZYGRC

22. trans-2-enoyl-CoA reductase (n-C24:0CoA), EC 1.3.1.93
   H+ + NADPH + trans-tetracos-2-enoyl-CoA => tetracosanoyl-CoA + NADP(+)  (endoplasmic reticulum membrane)
   Genes: C5DPP5_ZYGRC

23. elongase III (3-oxohexacosanoyl-CoA) (No1)
   malonyl-CoA [endoplasmic reticulum membrane] + H+ [endoplasmic reticulum membrane] + tetracosanoyl-CoA [endoplasmic reticulum membrane] + 3.8052e-05 prot_C5DRC9 [cytoplasm] => carbon dioxide [endoplasmic reticulum membrane] + coenzyme A [endoplasmic reticulum membrane] + 3-oxohexacosanoyl-CoA [endoplasmic reticulum membrane]
   Genes: C5DRC9_ZYGRC

24. trans-2-enoyl-CoA reductase (n-C26:0CoA), EC 1.3.1.93
   H+ + NADPH + trans-hexacos-2-enoyl-CoA => NADP(+) + hexacosanoyl-CoA  (endoplasmic reticulum membrane)
   Genes: C5DPP5_ZYGRC

25. B-hydroxyacyl-CoA dehydratase (trans-tetradec-2-enoyl-CoA) (No1)
   (S)-3-hydroxytetradecanoyl-CoA [endoplasmic reticulum membrane] + 1.382e-10 prot_C5E0T0 [cytoplasm] => H2O [endoplasmic reticulum membrane] + trans-tetradec-2-enoyl-CoA [endoplasmic reticulum membrane]
   Genes: C5E0T0_ZYGRC

26. B-hydroxyacyl-CoA dehydratase (trans-tetradec-2-enoyl-CoA) (reversible) (No1)
   H2O [endoplasmic reticulum membrane] + trans-tetradec-2-enoyl-CoA [endoplasmic reticulum membrane] + 1.382e-10 prot_C5E0T0 [cytoplasm] => (S)-3-hydroxytetradecanoyl-CoA [endoplasmic reticulum membrane]
   Genes: C5E0T0_ZYGRC

27. B-hydroxyacyl-CoA dehydratase (trans-hexadec-2-enoyl-CoA) (No1)
   (S)-3-hydroxypalmitoyl-CoA [endoplasmic reticulum membrane] + 1.382e-10 prot_C5E0T0 [cytoplasm] => H2O [endoplasmic reticulum membrane] + trans-hexadec-2-enoyl-CoA [endoplasmic reticulum membrane]
   Genes: C5E0T0_ZYGRC

28. B-hydroxyacyl-CoA dehydratase (trans-hexadec-2-enoyl-CoA) (reversible) (No1)
   H2O [endoplasmic reticulum membrane] + trans-hexadec-2-enoyl-CoA [endoplasmic reticulum membrane] + 1.382e-10 prot_C5E0T0 [cytoplasm] => (S)-3-hydroxypalmitoyl-CoA [endoplasmic reticulum membrane]
   Genes: C5E0T0_ZYGRC

29. B-hydroxyacyl-CoA dehydratase (trans-octadec-2-enoyl-CoA) (No1)
   3-hydroxyoctadecanoyl-CoA [endoplasmic reticulum membrane] + 1.382e-10 prot_C5E0T0 [cytoplasm] => H2O [endoplasmic reticulum membrane] + trans-octadec-2-enoyl-CoA [endoplasmic reticulum membrane]
   Genes: C5E0T0_ZYGRC

30. B-hydroxyacyl-CoA dehydratase (trans-octadec-2-enoyl-CoA) (reversible) (No1)
   H2O [endoplasmic reticulum membrane] + trans-octadec-2-enoyl-CoA [endoplasmic reticulum membrane] + 1.382e-10 prot_C5E0T0 [cytoplasm] => 3-hydroxyoctadecanoyl-CoA [endoplasmic reticulum membrane]
   Genes: C5E0T0_ZYGRC

31. B-hydroxyacyl-CoA dehydratase (trans-icos-2-enoyl-CoA) (No1)
   3-hydroxyicosanoyl-CoA [endoplasmic reticulum membrane] + 1.382e-10 prot_C5E0T0 [cytoplasm] => H2O [endoplasmic reticulum membrane] + trans-icos-2-enoyl-CoA [endoplasmic reticulum membrane]
   Genes: C5E0T0_ZYGRC

32. B-hydroxyacyl-CoA dehydratase (trans-icos-2-enoyl-CoA) (reversible) (No1)
   H2O [endoplasmic reticulum membrane] + trans-icos-2-enoyl-CoA [endoplasmic reticulum membrane] + 1.382e-10 prot_C5E0T0 [cytoplasm] => 3-hydroxyicosanoyl-CoA [endoplasmic reticulum membrane]
   Genes: C5E0T0_ZYGRC

33. B-hydroxyacyl-CoA dehydratase (trans-docos-2-enoyl-CoA) (No1)
   3-hydroxydocosanoyl-CoA [endoplasmic reticulum membrane] + 1.382e-10 prot_C5E0T0 [cytoplasm] => H2O [endoplasmic reticulum membrane] + trans-docos-2-enoyl-CoA [endoplasmic reticulum membrane]
   Genes: C5E0T0_ZYGRC

34. B-hydroxyacyl-CoA dehydratase (trans-docos-2-enoyl-CoA) (reversible) (No1)
   H2O [endoplasmic reticulum membrane] + trans-docos-2-enoyl-CoA [endoplasmic reticulum membrane] + 1.382e-10 prot_C5E0T0 [cytoplasm] => 3-hydroxydocosanoyl-CoA [endoplasmic reticulum membrane]
   Genes: C5E0T0_ZYGRC

35. B-hydroxyacyl-CoA dehydratase (trans-tetracos-2-enoyl-CoA) (No1)
   3-hydroxytetracosanoyl-CoA [endoplasmic reticulum membrane] + 1.382e-10 prot_C5E0T0 [cytoplasm] => H2O [endoplasmic reticulum membrane] + trans-tetracos-2-enoyl-CoA [endoplasmic reticulum membrane]
   Genes: C5E0T0_ZYGRC

36. B-hydroxyacyl-CoA dehydratase (trans-tetracos-2-enoyl-CoA) (reversible) (No1)
   H2O [endoplasmic reticulum membrane] + trans-tetracos-2-enoyl-CoA [endoplasmic reticulum membrane] + 1.382e-10 prot_C5E0T0 [cytoplasm] => 3-hydroxytetracosanoyl-CoA [endoplasmic reticulum membrane]
   Genes: C5E0T0_ZYGRC

37. B-hydroxyacyl-CoA dehydratase (trans-hexacos-2-enoyl-CoA) (No1)
   (S)-3-hydroxyhexacosanoyl-CoA [endoplasmic reticulum membrane] + 1.382e-10 prot_C5E0T0 [cytoplasm] => H2O [endoplasmic reticulum membrane] + trans-hexacos-2-enoyl-CoA [endoplasmic reticulum membrane]
   Genes: C5E0T0_ZYGRC

38. B-hydroxyacyl-CoA dehydratase (trans-hexacos-2-enoyl-CoA) (reversible) (No1)
   H2O [endoplasmic reticulum membrane] + trans-hexacos-2-enoyl-CoA [endoplasmic reticulum membrane] + 1.382e-10 prot_C5E0T0 [cytoplasm] => (S)-3-hydroxyhexacosanoyl-CoA [endoplasmic reticulum membrane]
   Genes: C5E0T0_ZYGRC

Genes: C5E0C2_ZYGRC, ZYRO0F13552g, C5DPJ7_ZYGRC, C5DPP5_ZYGRC, C5DRC9_ZYGRC, C5E0T0_ZYGRC